MapMan bin: Phytohormone action > ethylene > biosynthesis
Species: Populus trichocarpa
Database: MapMan bin assignment (PLAZA 5.0)
Identifier: 11.5.1
Parent bin: Phytohormone action > ethylene
Child terms with annotated genes: Phytohormone action > ethylene > biosynthesis > 1-aminocyclopropane-1-carboxylate (ACC) synthase (8); Phytohormone action > ethylene > biosynthesis > 1-aminocyclopropane-1-carboxylate (ACC) oxidase (7); Phytohormone action > ethylene > biosynthesis > regulatory substrate adaptor of CUL3-BTB E3 ubiquitin ligase (ETO) (6)

Phytohormone action > ethylene > biosynthesis > 1-aminocyclopropane-1-carboxylate (ACC) synthase (8):
LOC18107686, LOC7457358, LOC7465553, LOC7472629, LOC7472745, LOC7497311, LOC7497612, LOC7497805

Phytohormone action > ethylene > biosynthesis > 1-aminocyclopropane-1-carboxylate (ACC) oxidase (7):
- LOC18097294 (1-aminocyclopropane-1-carboxylate oxidase)
- LOC7467861 (1-aminocyclopropane-1-carboxylate oxidase 5)
- LOC7468528 (1-aminocyclopropane-1-carboxylate oxidase)
- LOC7469176 (1-aminocyclopropane-1-carboxylate oxidase 5)
- LOC7484327 (1-aminocyclopropane-1-carboxylate oxidase)
- LOC7489875 (1-aminocyclopropane-1-carboxylate oxidase)
- LOC7497621 (1-aminocyclopropane-1-carboxylate oxidase 1)

Phytohormone action > ethylene > biosynthesis > regulatory substrate adaptor of CUL3-BTB E3 ubiquitin ligase (ETO) (6):
- LOC7476860 (ETO1-like protein 1)
- LOC7487816 (ethylene-overproduction protein 1-like)
- LOC7475000 (ethylene-overproduction protein 1)
- LOC7487333 (ethylene-overproduction protein 1)
- LOC7480676 (ETO1-like protein 1)
- LOC7488713 (ethylene-overproduction protein 1)
